# Protein homeostasis > autophagy > phagophore expansion > membrane shuttling > ATG9-2-18 membrane-recruiting complex

Organism: Manihot esculenta
Source: MapMan bin assignment (MapMan store resource 540)

Protein homeostasis > autophagy > phagophore expansion > membrane shuttling > ATG9-2-18 membrane-recruiting complex > component ATG9 (1):
- LOC110627935 (autophagy-related protein 9)

Protein homeostasis > autophagy > phagophore expansion > membrane shuttling > ATG9-2-18 membrane-recruiting complex > component ATG2 (1):
- LOC110624801 (autophagy-related protein 2)

Protein homeostasis > autophagy > phagophore expansion > membrane shuttling > ATG9-2-18 membrane-recruiting complex > component ATG18 (11):
- LOC110611310 (autophagy-related protein 18f)
- LOC110611989 (autophagy-related protein 18g)
- LOC110612402 (autophagy-related protein 18a)
- LOC110615796 (autophagy-related protein 18a)
- LOC110617778 (autophagy-related protein 18b)
- LOC110620681 (autophagy-related protein 18h)
- LOC110621287 (autophagy-related protein 18a)
- LOC110622953 (autophagy-related protein 18h)
- LOC110623558 (autophagy-related protein 18a)
- manes.14g131000
- manes.15g076800

Identifier: 19.3.3.5.1
Parent bin: Protein homeostasis > autophagy > phagophore expansion > membrane shuttling
Child terms with annotated genes: Protein homeostasis > autophagy > phagophore expansion > membrane shuttling > ATG9-2-18 membrane-recruiting complex > component ATG9 (1); Protein homeostasis > autophagy > phagophore expansion > membrane shuttling > ATG9-2-18 membrane-recruiting complex > component ATG2 (1); Protein homeostasis > autophagy > phagophore expansion > membrane shuttling > ATG9-2-18 membrane-recruiting complex > component ATG18 (11)
